L-ascorbate biosynthesis in Streptomyces showdoensis

Class: Cofactor biosynthesis. Proteins placed by automatic annotation (unreviewed entries).

Other members. Genes: VO63_28095 (A0A2P2GGI8)
